L-methionine biosynthesis via salvage pathway in Prosthecochloris aestuarii DSM 271

Class: Amino-acid biosynthesis. Proteins placed by automatic annotation (unreviewed entries).

Sub-pathway: L-methionine from S-methyl-5-thio-alpha-D-ribose 1-phosphate
Step 1 of 6: S-methyl-5-thioribose-1-phosphate isomerase (EC 5.3.1.23). Genes: mtnA (Paes_1662, B4S3E1)
  5-(methylsulfanyl)-alpha-D-ribose 1-phosphate = 5-(methylsulfanyl)-D-ribulose 1-phosphate [RHEA:19989]
